D-alanine biosynthesis in Aequorivita aquimaris

Class: Amino-acid biosynthesis. Proteins placed by automatic annotation (unreviewed entries).

Sub-pathway: D-alanine from L-alanine
Step 1 of 1: alanine racemase (EC 5.1.1.1). Genes: LS48_05110 (A0A137RKW9)
  L-alanine = D-alanine [RHEA:20249]
